A KEGG organism pathway
Organism: Cellulomonas gilvus (Prokaryotes > Bacteria > Actinomycetota > Cellulomonas)
Derived from the reference map by orthology, which does not show that the pathway is active here.
Only part of this genome's gene assignments is listed here.

## Reactions
L-Tyrosine => L-Tyrosyl-tRNA(Tyr). ATP + L-Tyrosine + tRNA(Tyr) <=> AMP + Diphosphate + L-Tyrosyl-tRNA(Tyr) (R02918, EC 6.1.1.1). Catalysed by tyrosyl-tRNA synthetase: Celgi_1944.
L-Alanine => L-Alanyl-tRNA. ATP + L-Alanine + tRNA(Ala) <=> AMP + Diphosphate + L-Alanyl-tRNA (R03038, EC 6.1.1.7). Catalysed by alanyl-tRNA synthetase: Celgi_1604.
L-Arginine => L-Arginyl-tRNA(Arg). ATP + L-Arginine + tRNA(Arg) <=> AMP + Diphosphate + L-Arginyl-tRNA(Arg) (R03646, EC 6.1.1.19). Catalysed by arginyl-tRNA synthetase: Celgi_2482.
L-Asparaginyl-tRNA(Asn) => L-Aspartyl-tRNA(Asn). L-Asparaginyl-tRNA(Asn) + L-Glutamate + Orthophosphate + ADP <=> L-Aspartyl-tRNA(Asn) + L-Glutamine + ATP + H2O (R04212, EC 6.3.5.6). Catalysed by aspartyl-tRNA(Asn)/glutamyl-tRNA(Gln) amidotransferase subunit A: Celgi_2405; aspartyl-tRNA(Asn)/glutamyl-tRNA(Gln) amidotransferase subunit B: Celgi_2404; aspartyl-tRNA(Asn)/glutamyl-tRNA(Gln) amidotransferase subunit C: Celgi_2406.
L-Cysteine => L-Cysteinyl-tRNA(Cys). ATP + L-Cysteine + tRNA(Cys) <=> AMP + Diphosphate + L-Cysteinyl-tRNA(Cys) (R03650, EC 6.1.1.16). Catalysed by cysteinyl-tRNA synthetase: Celgi_0403.
Glutaminyl-tRNA => L-Glutamyl-tRNA(Gln). Glutaminyl-tRNA + L-Glutamate + Orthophosphate + ADP <=> L-Glutamyl-tRNA(Gln) + L-Glutamine + ATP + H2O (R03905, EC 6.3.5.7). Catalysed by aspartyl-tRNA(Asn)/glutamyl-tRNA(Gln) amidotransferase subunit A: Celgi_2405; aspartyl-tRNA(Asn)/glutamyl-tRNA(Gln) amidotransferase subunit B: Celgi_2404; aspartyl-tRNA(Asn)/glutamyl-tRNA(Gln) amidotransferase subunit C: Celgi_2406.
Glycine => Glycyl-tRNA(Gly). ATP + Glycine + tRNA(Gly) <=> AMP + Diphosphate + Glycyl-tRNA(Gly) (R03654, EC 6.1.1.14). Catalysed by glycyl-tRNA synthetase: Celgi_1258.
L-Histidine => L-Histidyl-tRNA(His). ATP + L-Histidine + tRNA(His) <=> AMP + Diphosphate + L-Histidyl-tRNA(His) (R03655, EC 6.1.1.21). Catalysed by histidyl-tRNA synthetase: Celgi_1592.
L-Isoleucine => L-Isoleucyl-tRNA(Ile). ATP + L-Isoleucine + tRNA(Ile) <=> AMP + Diphosphate + L-Isoleucyl-tRNA(Ile) (R03656, EC 6.1.1.5). Catalysed by isoleucyl-tRNA synthetase: Celgi_2130.
L-Leucine => L-Leucyl-tRNA. ATP + L-Leucine + tRNA(Leu) <=> AMP + Diphosphate + L-Leucyl-tRNA (R03657, EC 6.1.1.4). Catalysed by leucyl-tRNA synthetase: Celgi_1211.
L-Lysine => L-Lysyl-tRNA. ATP + L-Lysine + tRNA(Lys) <=> AMP + Diphosphate + L-Lysyl-tRNA (R03658, EC 6.1.1.6). Catalysed by lysyl-tRNA synthetase, class II: Celgi_0374.
L-Methionine => L-Methionyl-tRNA. ATP + L-Methionine + tRNA(Met) <=> AMP + Diphosphate + L-Methionyl-tRNA (R03659, EC 6.1.1.10). Catalysed by methionyl-tRNA synthetase: Celgi_0580.
L-Methionyl-tRNA + 10-Formyltetrahydrofolate <=> Tetrahydrofolate + N-Formylmethionyl-tRNA (R03940, EC 2.1.2.9). Catalysed by methionyl-tRNA formyltransferase: Celgi_1771.
L-Phenylalanine => L-Phenylalanyl-tRNA(Phe). ATP + L-Phenylalanine + tRNA(Phe) <=> AMP + Diphosphate + L-Phenylalanyl-tRNA(Phe) (R03660, EC 6.1.1.20). Catalysed by phenylalanyl-tRNA synthetase alpha chain: Celgi_1961; phenylalanyl-tRNA synthetase beta chain: Celgi_1960.
L-Proline => L-Prolyl-tRNA(Pro). ATP + L-Proline + tRNA(Pro) <=> AMP + Diphosphate + L-Prolyl-tRNA(Pro) (R03661, EC 6.1.1.15). Catalysed by prolyl-tRNA synthetase: Celgi_2084.
L-Serine => L-Seryl-tRNA(Ser). ATP + L-Serine + tRNA(Ser) <=> AMP + Diphosphate + L-Seryl-tRNA(Ser) (R03662, EC 6.1.1.11). Catalysed by seryl-tRNA synthetase: Celgi_0178.
L-Threonine => L-Threonyl-tRNA(Thr). ATP + L-Threonine + tRNA(Thr) <=> AMP + Diphosphate + L-Threonyl-tRNA(Thr) (R03663, EC 6.1.1.3). Catalysed by threonyl-tRNA synthetase: Celgi_1569.
L-Tryptophan => L-Tryptophanyl-tRNA(Trp). ATP + L-Tryptophan + tRNA(Trp) <=> AMP + Diphosphate + L-Tryptophanyl-tRNA(Trp) (R03664, EC 6.1.1.2). Catalysed by tryptophanyl-tRNA synthetase: Celgi_2530.
L-Valine => L-Valyl-tRNA(Val). ATP + L-Valine + tRNA(Val) <=> AMP + Diphosphate + L-Valyl-tRNA(Val) (R03665, EC 6.1.1.9). Catalysed by valyl-tRNA synthetase: Celgi_2164.
L-Aspartate => L-Aspartyl-tRNA(Asp). tRNA(Asp) + L-Aspartate + ATP <=> L-Aspartyl-tRNA(Asp) + Diphosphate + AMP (R05577, EC 6.1.1.12). Catalysed by aspartyl-tRNA synthetase: Celgi_1595.
L-Glutamate => L-Glutamyl-tRNA(Glu). tRNA(Glu) + L-Glutamate + ATP <=> L-Glutamyl-tRNA(Glu) + Diphosphate + AMP (R05578, EC 6.1.1.17). Catalysed by glutamyl-tRNA synthetase: Celgi_2351.
L-Serine => L-Seryl-tRNA(Sec). ATP + L-Serine + tRNA(Sec) <=> AMP + Diphosphate + L-Seryl-tRNA(Sec) (R08218, EC 6.1.1.11). Catalysed by seryl-tRNA synthetase: Celgi_0178.

## Other genes on the map
Celgi_R0021: tRNA-Asn [K14220]
Celgi_R0038: tRNA-His [K14226]
Celgi_R0016: tRNA-Trp [K14235]
Celgi_R0013: tRNA-Tyr [K14236]

Name of this pathway: Aminoacyl-tRNA biosynthesis - Cellulomonas gilvus
KEGG pathway cga00970
Class: Genetic Information Processing > Translation
